Organism: Lonicera japonica
Source: MapMan bin assignment (PLAZA 5.0)

Genes assigned to this bin (1):
- Lj1C963G12

MapMan bin: Protein biosynthesis > ribosome biogenesis > large ribosomal subunit (LSU) > LSU processome > pre-60S ribosomal subunit nuclear assembly > assembly factor (SMO4)
Identifier: 17.1.2.2.1.8
Parent bin: Protein biosynthesis > ribosome biogenesis > large ribosomal subunit (LSU) > LSU processome > pre-60S ribosomal subunit nuclear assembly
